# Chromatin organisation > DNA methylation > RNA-directed DNA methylation (RdDM) pathway > stabilization factor (SGS3)

Organism: Glycine max
Source: MapMan bin assignment (PLAZA 5.0)

Genes assigned to this bin (5):
- LOC100791535 (protein SUPPRESSOR OF GENE SILENCING 3)
- LOC100792019 (protein SUPPRESSOR OF GENE SILENCING 3)
- LOC100804352 (protein SUPPRESSOR OF GENE SILENCING 3)
- LOC100805844 (protein SUPPRESSOR OF GENE SILENCING 3)
- LOC100807738 (protein SUPPRESSOR OF GENE SILENCING 3)

Identifier: 12.5.1.3
Parent bin: Chromatin organisation > DNA methylation > RNA-directed DNA methylation (RdDM) pathway
